Organism: Cenchrus purpureus
Source: MapMan bin assignment (PLAZA 5.0)

Genes assigned to this bin (6):
GWHGAORA036255, GWHGAORA056659, GWHGAORA016584, GWHGAORA012449, GWHGAORA061196, GWHGAORA036539

MapMan bin: Chromatin organisation > post-translational histone modification > histone lysine methylation > JmjC group histone demethylase activities > histone demethylase (PKDM7)
Identifier: 12.3.3.8.4
Parent bin: Chromatin organisation > post-translational histone modification > histone lysine methylation > JmjC group histone demethylase activities
